AGORA2 Roseburia faecis ERR2221408: Peptide metabolism
Organism: Roseburia faecis ERR2221408
18 reactions and 3 genes.

- L-alanyl-L-aspartate + H2O <=> L-alanine + L-aspartate in the cytosol. Hydrolysis of L-alanyl-L-aspartate (EC 3.4.11.23), encoded by (ERR2221408.contigs.RAST.CDS.1658 or ERR2221408.contigs.RAST.CDS.2248) or ERR2221408.contigs.RAST.CDS.3449. MetaNetX MNXR63966.
- L-alanyl-L-glutamine + H2O <=> L-alanine + L-glutamine in the cytosol. Hydrolysis of L-alanyl-L-glutamine (EC 3.4.11.23), encoded by (ERR2221408.contigs.RAST.CDS.2248 or ERR2221408.contigs.RAST.CDS.1658) or ERR2221408.contigs.RAST.CDS.3449. MetaNetX MNXR63967.
- L-alanyl-L-glutamate + H2O <=> L-alanine + L-glutamate in the cytosol. Hydrolysis of L-alanyl-L-glutamate (EC 3.4.11.23), encoded by (ERR2221408.contigs.RAST.CDS.2248 or ERR2221408.contigs.RAST.CDS.1658) or ERR2221408.contigs.RAST.CDS.3449. MetaNetX MNXR46338.
- L-alanylglycine + H2O <=> L-alanine + Glycine in the cytosol. Hydrolysis of L-alanylglycine (EC 3.4.11.23), encoded by (ERR2221408.contigs.RAST.CDS.2248 or ERR2221408.contigs.RAST.CDS.1658) or ERR2221408.contigs.RAST.CDS.3449. MetaNetX MNXR63968.
- L-alanyl-L-histidine + H2O <=> L-alanine + L-histidine in the cytosol. Hydrolysis of L-alanyl-L-histidine (EC 3.4.11.23), encoded by (ERR2221408.contigs.RAST.CDS.1658 or ERR2221408.contigs.RAST.CDS.2248) or ERR2221408.contigs.RAST.CDS.3449. MetaNetX MNXR63969.
- L-alanyl-L-leucine + H2O <=> L-alanine + L-leucine in the cytosol. Hydrolysis of L-alanyl-L-leucine (EC 3.4.11.23), encoded by (ERR2221408.contigs.RAST.CDS.1658 or ERR2221408.contigs.RAST.CDS.2248) or ERR2221408.contigs.RAST.CDS.3449. MetaNetX MNXR14387.
- L-alanyl-L-threonine + H2O <=> L-alanine + L-threonine in the cytosol. Hydrolysis of L-alanyl-L-threonine (EC 3.4.11.23), encoded by (ERR2221408.contigs.RAST.CDS.2248 or ERR2221408.contigs.RAST.CDS.1658) or ERR2221408.contigs.RAST.CDS.3449. MetaNetX MNXR80879.
- H2O + L-methionyl-L-alanine <=> L-alanine + L-methionine in the cytosol. Hydrolysis of L-methionyl-L-alanine (EC 3.4.11.23), encoded by (ERR2221408.contigs.RAST.CDS.2248 or ERR2221408.contigs.RAST.CDS.1658) or ERR2221408.contigs.RAST.CDS.3449. MetaNetX MNXR80876.
- Glycyl-L-methionine + H2O <=> Glycine + L-methionine in the cytosol. Hydrolysis of Glycyl-L-methionine (EC 3.4.11.23), encoded by (ERR2221408.contigs.RAST.CDS.1658 or ERR2221408.contigs.RAST.CDS.2248) or ERR2221408.contigs.RAST.CDS.3449. MetaNetX MNXR63965.
- Glycyl-L-asparagine + H2O <=> L-asparagine + Glycine in the cytosol. Hydrolysis of Glycyl-L-asparagine (EC 3.4.11.23), encoded by (ERR2221408.contigs.RAST.CDS.2248 or ERR2221408.contigs.RAST.CDS.1658) or ERR2221408.contigs.RAST.CDS.3449. MetaNetX MNXR63971.
- Glycyl-L-aspartate + H2O <=> L-aspartate + Glycine in the cytosol. Hydrolysis of Glycyl-L-aspartate (EC 3.4.11.23), encoded by (ERR2221408.contigs.RAST.CDS.2248 or ERR2221408.contigs.RAST.CDS.1658) or ERR2221408.contigs.RAST.CDS.3449. MetaNetX MNXR63975.
- Glycyl-L-glutamine + H2O <=> L-glutamine + Glycine in the cytosol. Hydrolysis of Glycyl-L-glutamine (EC 3.4.11.23), encoded by (ERR2221408.contigs.RAST.CDS.2248 or ERR2221408.contigs.RAST.CDS.1658) or ERR2221408.contigs.RAST.CDS.3449. MetaNetX MNXR63972.
- Glycyl-L-glutamate + H2O <=> L-glutamate + Glycine in the cytosol. Hydrolysis of Glycyl-L-glutamate (EC 3.4.11.23), encoded by (ERR2221408.contigs.RAST.CDS.1658 or ERR2221408.contigs.RAST.CDS.2248) or ERR2221408.contigs.RAST.CDS.3449. MetaNetX MNXR63973.
- Glycylleucine + H2O <=> Glycine + L-leucine in the cytosol. Hydrolysis of Glycylleucine (EC 3.4.11.2), encoded by (ERR2221408.contigs.RAST.CDS.2248 or ERR2221408.contigs.RAST.CDS.1658) or ERR2221408.contigs.RAST.CDS.3449. MetaNetX MNXR100349.
- Glycylphenylalanine + H2O <=> Glycine + L-phenylalanine in the cytosol. Hydrolysis of Glycylphenylalanine (EC 3.4.11.2), encoded by (ERR2221408.contigs.RAST.CDS.2248 or ERR2221408.contigs.RAST.CDS.1658) or ERR2221408.contigs.RAST.CDS.3449. MetaNetX MNXR100357.
- Glycylproline + H2O <=> Glycine + L-proline in the cytosol. Hydrolysis of Prolylglycine (EC 3.4.13.18), encoded by (ERR2221408.contigs.RAST.CDS.1658 or ERR2221408.contigs.RAST.CDS.2248) or ERR2221408.contigs.RAST.CDS.3449. MetaNetX MNXR100360.
- Glycyl-L-tyrosine + H2O <=> Glycine + L-tyrosine in the cytosol. Hydrolysis of Glycyl-L-tyrosine (EC 3.4.11.23), encoded by (ERR2221408.contigs.RAST.CDS.2248 or ERR2221408.contigs.RAST.CDS.1658) or ERR2221408.contigs.RAST.CDS.3449. MetaNetX MNXR29607.
- Gly-Cys + H2O => L-cysteine + Glycine in the cytosol. Gly-Cys aminopeptidase, encoded by (ERR2221408.contigs.RAST.CDS.2248 or ERR2221408.contigs.RAST.CDS.1658) or ERR2221408.contigs.RAST.CDS.3449. MetaNetX MNXR29604.

Genes: ERR2221408.contigs.RAST.CDS.1658, ERR2221408.contigs.RAST.CDS.2248, ERR2221408.contigs.RAST.CDS.3449